Organism: Glycine max
Source: MapMan bin assignment (PLAZA 5.0)

Genes assigned to this bin (9):
LOC100305406 LOC100305422 LOC100499648 LOC100776041 LOC100777987 LOC100783535 LOC100793549 LOC100814575 LOC100818024

MapMan bin: External stimuli response > pathogen > pattern-triggered immunity (PTI) network > fungal elicitor response > protein kinase (PBL27/RLCK185)
Identifier: 26.9.1.2.3
Parent bin: External stimuli response > pathogen > pattern-triggered immunity (PTI) network > fungal elicitor response
